Sphingolipid metabolism - Bythopirellula goksoeyrii
KEGG pathway bgok00600
Organism: Bythopirellula goksoeyrii (Prokaryotes > Bacteria > Planctomycetota > Bythopirellula)
Genes are placed on KEGG's reference pathway by orthology. The organism may not use every step.
Class: Metabolism > Lipid metabolism

## Reactions
Sulfatide => Galactosylceramide. Sulfatide + H2O <=> Galactosylceramide + Sulfate (R04856, EC 3.1.6.1). Catalysed by arylsulfatase: atsA_6 (Pr1d_07590), atsA_8 (Pr1d_18110), atsA_10 (Pr1d_25190), atsA_21 (Pr1d_50040), atsA_22 (Pr1d_50060).
Glucosylceramide => N-Acylsphingosine. Glucosylceramide + H2O <=> D-Glucose + N-Acylsphingosine (R01498, EC 3.2.1.45). Catalysed by glucosylceramidase: Pr1d_37420, xynC_1 (Pr1d_38670), xynC_2 (Pr1d_38740).
Lactosylceramide => Glucosylceramide. Lactosylceramide + H2O <=> Glucosylceramide + D-Galactose (R03355, EC 3.2.1.23). Catalysed by beta-galactosidase: lacZ_1 (Pr1d_30520), lacZ_2 (Pr1d_30550), lacZ_3 (Pr1d_45810).
D-Glucosylsphingosine => Sphingosine. D-Glucosylsphingosine + H2O <=> D-Glucose + Sphingosine (R13178, EC 3.2.1.45). Catalysed by glucosylceramidase: Pr1d_37420, xynC_1, xynC_2.
